# Base excision repair - Halopseudomonas maritima
KEGG pathway harr03410
Organism: Halopseudomonas maritima (Prokaryotes > Bacteria > other Gammaproteobacteria > Halopseudomonas)
Projected from a reference pathway through KEGG orthologs, so not all of it need apply to this organism.
Class: Genetic Information Processing > Replication and repair

Base excision repair (BER) is the predominant DNA damage repair pathway for the processing of small base lesions, derived from oxidation and alkylation damages. BER is normally defined as DNA repair initiated by lesion-specific DNA glycosylases and completed by either of the two sub-pathways: short-patch BER where only one nucleotide is replaced and long-patch BER where 2-13 nucleotides are replaced. Each sub-pathway of BER relies on the formation of protein complexes that assemble at the site of the DNA lesion and facilitate repair in a coordinated fashion. This process of complex formation appears to provide an increase in specificity and efficiency to the BER pathway, thereby facilitating the maintenance of genome integrity by preventing the accumulation of highly toxic repair intermediates.

Genes
* nth (HV822_00520): endonuclease III [K10773; EC 3.2.2.-, 4.2.99.18]
* ung (HV822_13260): uracil-DNA glycosylase [K03648; EC 3.2.2.27]
* mutY (HV822_10545): A/G-specific adenine glycosylase [K03575; EC 3.2.2.31]
* HV822_14140: DNA-3-methyladenine glycosylase [K03652; EC 3.2.2.21]
* mutM (HV822_09450): bifunctional DNA-formamidopyrimidine glycosylase/DNA-(apurinic or apyrimidinic site) lyase [K10563; EC 3.2.2.23, 4.2.99.18]
* HV822_01490: hypothetical protein [K01247; EC 3.2.2.21]
* HV822_08490: DNA-3-methyladenine glycosylase I [K01246; EC 3.2.2.20]
* xth (HV822_09285): exodeoxyribonuclease III [K01142; EC 3.1.11.2]
* xthA (HV822_17435): exodeoxyribonuclease III [K01142; EC 3.1.11.2]
* polA (HV822_07650): DNA polymerase I [K02335; EC 2.7.7.7]
* recJ (HV822_13220): single-stranded-DNA-specific exonuclease RecJ [K07462; EC 3.1.-.-]
* ligA (HV822_15395): NAD-dependent DNA ligase LigA [K01972; EC 6.5.1.2]
